Valine, leucine, and isoleucine metabolism in Eggerthella lenta 28B
Subsystem of AGORA2 Eggerthella lenta 28B, a genome-scale metabolic model of Eggerthella lenta 28B, version 2.01. It holds 25 reactions and 26 genes.

reaction | equation | compartment | EC | gene rule | PMID
23DHMPO: (R)-2,3-Dihydroxy-3-methylpentanoate:NADP+ oxidoreductase | (R)-2,3-Dihydroxy-3-methylpentanoate + NADP+ <=> (R)-3-Hydroxy-3-methyl-2-oxopentanoate + H+ + NADPH | cytosol | 1.1.1.86 | (Eggerthella_lenta_28B.CDS.2497 or Eggerthella_lenta_28B.CDS.2497_CDS) or (Eggerthella_lenta_28B.CDS.2497 or Eggerthella_lenta_28B.CDS.2497_CDS) | -
2AHBUTI: (S)-2-Aceto-2-hydroxybutanoate isomerase | (S)-2-Aceto-2-hydroxybutanoate <=> (R)-3-Hydroxy-3-methyl-2-oxopentanoate | cytosol | 1.1.1.86, 5.4.99.3 | (Eggerthella_lenta_28B.CDS.2497_CDS or Eggerthella_lenta_28B.CDS.2497) or (Eggerthella_lenta_28B.CDS.2497_CDS or Eggerthella_lenta_28B.CDS.2497) | -
ACOADH2: acyl-CoA dehydrogenase (Isobutiryl-CoA) | 2 isobutyryl-CoA(4-) + O2 => 2 2-Methylprop-2-enoyl-CoA + 2 H2O | cytosol | 1.3.8.1 | Eggerthella_lenta_28B.CDS.1947_CDS or Eggerthella_lenta_28B.CDS.1947 | -
ALAM: (2S)-alpha-Leucine 2,3-aminomutase | L-leucine <=> (3R)-beta-Leucine | cytosol | - | Eggerthella_lenta_28B.CDS.1651 or Eggerthella_lenta_28B.CDS.1651_CDS | -
DHAD1: dihydroxy-acid dehydratase (2,3-dihydroxy-3-methylbutanoate) | (R)-2,3-Dihydroxy-3-methylbutanoate => 3-methyl-2-oxobutanoate + H2O | cytosol | 4.2.1.9 | Eggerthella_lenta_28B.CDS.2500 or Eggerthella_lenta_28B.CDS.2500_CDS | -
3MOBS: 3-methyl-2-oxobutanoate synthase | 3-Carboxy-3-hydroxy-4-methylpentanoate + CoA + H+ <=> 3-methyl-2-oxobutanoate + Acetyl-CoA + H2O | cytosol | 2.3.3.13, 4.1.3.12 | Eggerthella_lenta_28B.CDS.1963 or Eggerthella_lenta_28B.CDS.1963_CDS | -
VALTA: Valine Transaminase | 2-Oxoglutarate + L-valine <=> 3-methyl-2-oxobutanoate + L-glutamate | cytosol | 2.6.1.42, 2.6.1.6 | Eggerthella_lenta_28B.CDS.1107_CDS or Eggerthella_lenta_28B.CDS.1107 | -
ILETA: Isoleucine Transaminase | 2-Oxoglutarate + L-isoleucine <=> 3-methyl-2-oxopentanoate + L-glutamate | cytosol | 2.6.1.42 | Eggerthella_lenta_28B.CDS.1107_CDS or Eggerthella_lenta_28B.CDS.1107 | -
OIVD3: 2-oxoisovalerate dehydrogenase (acylating; 3-methyl-2-oxopentanoate) | 3-methyl-2-oxopentanoate + CoA + NAD+ => 2-methylbutanoyl-CoA(4-) + CO2 + NADH | cytosol | 1.2.1.25 | - | -
ACOAD20: (S)-2-methylbutanoyl-CoA:oxygen 2,3-oxidoreductase | 2 2-methylbutanoyl-CoA(4-) + O2 => 2 2-methylcrotonoyl-CoA(4-) + 2 H2O | cytosol | 1.3.8.1 | Eggerthella_lenta_28B.CDS.1947_CDS or Eggerthella_lenta_28B.CDS.1947 | -
LEUTA: Leucine Transaminase | 2-Oxoglutarate + L-leucine <=> 4-methyl-2-oxopentanoate + L-glutamate | cytosol | 2.6.1.42, 2.6.1.6, 2.6.1.67 | Eggerthella_lenta_28B.CDS.1107_CDS or Eggerthella_lenta_28B.CDS.1107 | -
OIVD1r: 2-oxoisovalerate dehydrogenase (acylating; 4-methyl-2-oxopentaoate) | 4-methyl-2-oxopentanoate + CoA + NAD+ <=> CO2 + Isovaleryl-CoA + NADH | cytosol | 1.2.1.25 | - | -
DHAD2: Dihydroxy-acid dehydratase (2,3-dihydroxy-3-methylpentanoate) | (R)-2,3-Dihydroxy-3-methylpentanoate => 3-methyl-2-oxopentanoate + H2O | cytosol | 4.2.1.9 | Eggerthella_lenta_28B.CDS.2500_CDS or Eggerthella_lenta_28B.CDS.2500 | -
IPMD2: (2R,3S)-3-methylmalate:NAD+ oxidoreductase | D-erythro-3-Methylmalate + NAD+ => 2-Oxobutanoate + CO2 + NADH | cytosol | - | Eggerthella_lenta_28B.CDS.3033 or Eggerthella_lenta_28B.CDS.3033_CDS | -
ACHBPL: (S)-2-Aceto-2-hydroxybutanoate pyruvate-lyase (carboxylating) | 2-Oxobutanoate + Hydroxy ethyl Thiamin diphosphate <=> (S)-2-Aceto-2-hydroxybutanoate + Thiamine diphosphate | cytosol | 2.2.1.6 | (Eggerthella_lenta_28B.CDS.2498 or Eggerthella_lenta_28B.CDS.2498_CDS) and (Eggerthella_lenta_28B.CDS.2499_CDS or Eggerthella_lenta_28B.CDS.2499) | -
ACLS_a: pyruvatethiamin diphosphate acetaldehydetransferase | H+ + Pyruvate + Thiamine diphosphate => CO2 + Hydroxy ethyl Thiamin diphosphate | cytosol | 2.2.1.6 | (Eggerthella_lenta_28B.CDS.2499_CDS or Eggerthella_lenta_28B.CDS.2499) and (Eggerthella_lenta_28B.CDS.2498 or Eggerthella_lenta_28B.CDS.2498_CDS) | -
ACLS_b: 2-Acetolactate pyruvate-lyase (carboxylating) | (S)-2-Acetolactate + Thiamine diphosphate <=> Hydroxy ethyl Thiamin diphosphate + Pyruvate | cytosol | 2.2.1.6 | (Eggerthella_lenta_28B.CDS.2498 or Eggerthella_lenta_28B.CDS.2498_CDS) and (Eggerthella_lenta_28B.CDS.2499 or Eggerthella_lenta_28B.CDS.2499_CDS) | -
IPMDr: 3-isopropylmalate dehydrogenase (EC 1.1.1.85) | 3-Carboxy-2-hydroxy-4-methylpentanoate + NAD+ <=> 3-Carboxy-4-methyl-2-oxopentanoate + H+ + NADH | cytosol | 1.1.1.85 | (Eggerthella_lenta_28B.CDS.3033 or Eggerthella_lenta_28B.CDS.3033_CDS) or (Eggerthella_lenta_28B.CDS.3033 or Eggerthella_lenta_28B.CDS.3033_CDS) | -
OMCDC: 2-Oxo-4-methyl-3-carboxypentanoate decarboxylation | 3-Carboxy-4-methyl-2-oxopentanoate + H+ => 4-methyl-2-oxopentanoate + CO2 | cytosol | 1.1.1.85 | Eggerthella_lenta_28B.CDS.3033_CDS or Eggerthella_lenta_28B.CDS.3033 | -
IPPMIa: 3-isopropylmalate dehydratase | 3-Carboxy-2-hydroxy-4-methylpentanoate <=> 2-Isopropylmaleate + H2O | cytosol | 4.2.1.33 | (Eggerthella_lenta_28B.CDS.3034 or Eggerthella_lenta_28B.CDS.3034_CDS) or (Eggerthella_lenta_28B.CDS.3035 or Eggerthella_lenta_28B.CDS.3035_CDS) or ((Eggerthella_lenta_28B.CDS.3034_CDS or Eggerthella_lenta_28B.CDS.3034) and (Eggerthella_lenta_28B.CDS.3035_CDS or Eggerthella_lenta_28B.CDS.3035)) | -
IPPMIb: 2-isopropylmalate hydratase | 2-Isopropylmaleate + H2O <=> 3-Carboxy-3-hydroxy-4-methylpentanoate | cytosol | 4.2.1.33 | (Eggerthella_lenta_28B.CDS.3034_CDS or Eggerthella_lenta_28B.CDS.3034) or (Eggerthella_lenta_28B.CDS.3035 or Eggerthella_lenta_28B.CDS.3035_CDS) or ((Eggerthella_lenta_28B.CDS.3035 or Eggerthella_lenta_28B.CDS.3035_CDS) and (Eggerthella_lenta_28B.CDS.3034_CDS or Eggerthella_lenta_28B.CDS.3034)) | -
KARA1: ketol-acid reductoisomerase (2,3-dihydroxy-3-methylbutanoate) | (R)-2,3-Dihydroxy-3-methylbutanoate + NADP+ <=> (S)-2-Acetolactate + H+ + NADPH | cytosol | 1.1.1.86 | (Eggerthella_lenta_28B.CDS.2497_CDS or Eggerthella_lenta_28B.CDS.2497) or (Eggerthella_lenta_28B.CDS.2497_CDS or Eggerthella_lenta_28B.CDS.2497) | -
ALACI: (S)-2-Acetolactate isomerase | (S)-2-Acetolactate <=> 2-Oxo-3-hydroxyisovalerate | cytosol | 5.4.99.3, 1.1.1.86 | Eggerthella_lenta_28B.CDS.2497_CDS or Eggerthella_lenta_28B.CDS.2497 | -
KARA3: ketol-acid reductoisomerase (2,3-dihydroxy-3-methylbutanoate) | (R)-2,3-Dihydroxy-3-methylbutanoate + NADP+ <=> 2-Oxo-3-hydroxyisovalerate + H+ + NADPH | cytosol | 1.1.1.86 | (Eggerthella_lenta_28B.CDS.2497 or Eggerthella_lenta_28B.CDS.2497_CDS) or (Eggerthella_lenta_28B.CDS.2497 or Eggerthella_lenta_28B.CDS.2497_CDS) | -
MMCOAHL: (2R,3S)-2-methylmalyl-CoA hydro-lyase (2-methylfumaryl-CoA-forming) | L-erythro-3-Methylmalyl-CoA <=> H2O + H+ + Mesaconyl-CoA | cytosol | - | Eggerthella_lenta_28B.CDS.1769 or Eggerthella_lenta_28B.CDS.1769_CDS or Eggerthella_lenta_28B.CDS.1932 or Eggerthella_lenta_28B.CDS.1932_CDS | -

Genes: Eggerthella_lenta_28B.CDS.2497, Eggerthella_lenta_28B.CDS.2497_CDS, Eggerthella_lenta_28B.CDS.1963, Eggerthella_lenta_28B.CDS.1963_CDS, Eggerthella_lenta_28B.CDS.2498, Eggerthella_lenta_28B.CDS.2498_CDS, Eggerthella_lenta_28B.CDS.2499_CDS, Eggerthella_lenta_28B.CDS.2499, Eggerthella_lenta_28B.CDS.1947_CDS, Eggerthella_lenta_28B.CDS.1947, Eggerthella_lenta_28B.CDS.1651, Eggerthella_lenta_28B.CDS.1651_CDS, Eggerthella_lenta_28B.CDS.2500, Eggerthella_lenta_28B.CDS.2500_CDS, Eggerthella_lenta_28B.CDS.1107_CDS, Eggerthella_lenta_28B.CDS.1107, Eggerthella_lenta_28B.CDS.3033, Eggerthella_lenta_28B.CDS.3033_CDS, Eggerthella_lenta_28B.CDS.3034, Eggerthella_lenta_28B.CDS.3034_CDS, Eggerthella_lenta_28B.CDS.3035, Eggerthella_lenta_28B.CDS.3035_CDS, Eggerthella_lenta_28B.CDS.1769, Eggerthella_lenta_28B.CDS.1769_CDS, Eggerthella_lenta_28B.CDS.1932, Eggerthella_lenta_28B.CDS.1932_CDS